Ribosome 30S subunit in Synechocystis PCC 6803

Genome GCF_000009725.1 (Cyanobacteriota); 21 of 21 orthologous groups present.

- RpsA, Ribosomal protein S1 (COG0539): SGL_RS07010 (WP_010872200.1, 328 aa), SGL_RS10430 (WP_010872851.1, 305 aa)
- RpsB, Ribosomal protein S2 (COG0052): SGL_RS10005 (WP_010872772.1, 269 aa)
- RpsC, Ribosomal protein S3 (COG0092): SGL_RS05820 (WP_010871973.1, 240 aa)
- RpsD, Ribosomal protein S4 or related protein (COG0522): SGL_RS14010 (WP_010873531.1, 202 aa)
- RpsE, Ribosomal protein S5 (COG0098): SGL_RS05770 (WP_010871963.1, 173 aa)
- RpsF, Ribosomal protein S6 (COG0360): SGL_RS07595 (WP_010872311.1, 113 aa)
- RpsG, Ribosomal protein S7 (COG0049): SGL_RS10935 (WP_010872943.1, 156 aa)
- RpsH, Ribosomal protein S8 (COG0096): SGL_RS05785 (WP_010871966.1, 133 aa)
- RpsI, Ribosomal protein S9 (COG0103): SGL_RS05715 (WP_010871951.1, 137 aa)
- RpsJ, Ribosomal protein S10 (COG0051): SGL_RS10920 (WP_010872940.1, 105 aa)
- RpsK, Ribosomal protein S11 (COG0100): SGL_RS05740 (WP_010871956.1, 130 aa)
- RpsL, Ribosomal protein S12 (COG0048): SGL_RS10940 (WP_010872944.1, 126 aa)
- RpsM, Ribosomal protein S13 (COG0099): SGL_RS05745 (WP_010871957.1, 127 aa)
- RpsN, Ribosomal protein S14 (COG0199): SGL_RS14220 (WP_010873571.1, 100 aa)
- RpsO, Ribosomal protein S15P/S13E (COG0184): SGL_RS03445 (WP_010871512.1, 89 aa)
- RpsP, Ribosomal protein S16 (COG0228): SGL_RS11915 (WP_010873131.1, 82 aa)
- RpsQ, Ribosomal protein S17 (COG0186): SGL_RS05805 (WP_010871970.1, 81 aa)
- RpsR, Ribosomal protein S18 (COG0238): SGL_RS15080 (WP_010873737.1, 71 aa)
- RpsS, Ribosomal protein S19 (COG0185): SGL_RS05830 (WP_010871975.1, 92 aa)
- RpsT, Ribosomal protein S20 (COG0268): SGL_RS05940 (WP_010871997.1, 97 aa)
- RpsU, Ribosomal protein S21 (COG0828): SGL_RS19005 (WP_010873397.1, 60 aa)
